Fatty acid degradation - Ligilactobacillus animalis
KEGG pathway lani00071
Organism: Ligilactobacillus animalis (Prokaryotes > Bacteria > Bacilli > Ligilactobacillus)
Projected from a reference pathway through KEGG orthologs, so not all of it need apply to this organism.
Only part of this genome's gene assignments is listed here.
Class: Metabolism > Lipid metabolism

## Reactions
  Primary alcohol <=> Aldehyde. Primary alcohol + NAD+ <=> Aldehyde + NADH + H+ (R00623, EC 1.1.1.1). Catalysed by acetaldehyde dehydrogenase / alcohol dehydrogenase: adhE (FAX13_01540); alcohol dehydrogenase, propanol-preferring: adhP (FAX13_01425).
